GMP biosynthesis in Solitalea koreensis

Class: Purine metabolism. Proteins placed by automatic annotation (unreviewed entries).

Sub-pathway: GMP from XMP (L-Gln route)
Step 1 of 1: GMP synthase (glutamine-hydrolyzing) (EC 6.3.5.2). Genes: guaA (SAMN06265350_105125, A0A521D3D2)
  XMP + L-glutamine + ATP + H2O = GMP + L-glutamate + AMP + diphosphate + 2 H(+) [RHEA:11680]
